Transfer of LPS from LBP carrier to CD14

Organism: Rattus norvegicus
Source: Reactome R-RNO-166020

Inferred computationally, by protein orthology, from the curated human pathway; names of forms and residue numbers follow that pathway's proteins.

Parent pathway: Toll Like Receptor 4 (TLR4) Cascade

Evidence (PubMed): 9665271

Steps (the source gives no order):

(1) GPI-bound CD14 binds LPS
Reaction: GPIN-CD14(20-345) [plasma membrane] + LBP:bacterial LPS [extracellular region] -> LBP [extracellular region] + LPS:GPI-anchored CD14 [plasma membrane]
Where:
  GPIN-CD14(20-345): with N-asparaginyl-glycosylphosphatidylinositolethanolamine at 345
  LBP:bacterial LPS = complex of LPS, LBP
  LPS = lipopolysaccharide
  LPS:GPI-anchored CD14 = complex of GPIN-CD14(20-345), LPS
Evidence (PubMed): 9665271
Follows, from another pathway: Association of LBP with LPS (in Toll Like Receptor 4 (TLR4) Cascade)
Leads on, in another pathway, to: Transfer of LPS onto TLR4 (in Toll Like Receptor 4 (TLR4) Cascade)

(2) Secreted CD14 binds LPS
Reaction: CD14(20-345) + LBP:bacterial LPS -> LPS:secreted CD14 + LBP
Compartment: extracellular region
Where:
  LPS:secreted CD14 = complex of CD14(20-345), LPS
Evidence (PubMed): 9665271
Follows, from another pathway: Association of LBP with LPS (in Toll Like Receptor 4 (TLR4) Cascade)
Leads on, in another pathway, to: Transfer of LPS onto TLR4 (in Toll Like Receptor 4 (TLR4) Cascade)

Participating genes (2): Cd14, Lbp